ABC transporters - Sordaria macrospora
KEGG pathway smp02010
Organism: Sordaria macrospora (Eukaryotes > Fungi > Ascomycetes > Sordariomycetes)
The steps and any description are KEGG's general ones. This genome's genes are matched to them by orthology.
Class: Environmental Information Processing > Membrane transport

Genes:
SMAC_01084: uncharacterized protein [K05643]
SMAC_04469: uncharacterized protein [K05657]
SMAC_08616: uncharacterized protein [K05658; EC 7.6.2.2]
SMAC_03731: uncharacterized protein [K05658; EC 7.6.2.2]
SMAC_02009: uncharacterized protein [K05658; EC 7.6.2.2]
SMAC_06012: uncharacterized protein [K05658; EC 7.6.2.2]
SMAC_04621: uncharacterized protein [K05658; EC 7.6.2.2]
SMAC_07938: uncharacterized protein [K05658; EC 7.6.2.2]
SMAC_09350: uncharacterized protein [K05658; EC 7.6.2.2]
SMAC_07710: uncharacterized protein [K05662]
SMAC_01965: uncharacterized protein [K05665; EC 7.6.2.3]
SMAC_01966: uncharacterized protein [K05665; EC 7.6.2.3]
SMAC_04647: uncharacterized protein [K15628; EC 7.6.2.4]
SMAC_02437: uncharacterized protein [K15628; EC 7.6.2.4]
SMAC_05816: uncharacterized protein [K05681]
SMAC_06701: uncharacterized protein [K05681]
SMAC_07892: uncharacterized protein [K08711]
SMAC_03304: uncharacterized protein [K08711]
SMAC_05083: uncharacterized protein [K08711]
SMAC_00699: uncharacterized protein [K08711]
SMAC_08509: uncharacterized protein [K08711]
